A KEGG organism pathway
Organism: Burkholderia lata (Prokaryotes > Bacteria > Betaproteobacteria > Burkholderia)
Genes are placed on KEGG's reference pathway by orthology. The organism may not use every step.

## Reaction sequence 1
1) L-Aspartate => Iminoaspartate. L-Aspartate + Oxygen <=> Iminoaspartate + Hydrogen peroxide (R00481, EC 1.4.3.16). Catalysed by L-aspartate oxidase: Bcep18194_A5836. Alternatively: L-Aspartate + NAD+ <=> Iminoaspartate + NADH + H+ (R07410, EC 1.4.1.21). Catalysed by aspartate dehydrogenase: Bcep18194_B1112. Alternatively: L-Aspartate + NADP+ <=> Iminoaspartate + NADPH + H+ (R07407, EC 1.4.1.21). Catalysed by aspartate dehydrogenase: Bcep18194_B1112.
2) Iminoaspartate => Quinolinate. Quinolinate + 2 H2O + Orthophosphate <=> Iminoaspartate + Glycerone phosphate (R04292, EC 2.5.1.72). Catalysed by quinolinate synthase: Bcep18194_A5838.
3) Quinolinate => Nicotinate D-ribonucleotide. Nicotinate D-ribonucleotide + Diphosphate + CO2 <=> Quinolinate + 5-Phospho-alpha-D-ribose 1-diphosphate (R03348, EC 2.4.2.19). Catalysed by nicotinate-nucleotide pyrophosphorylase (carboxylating): Bcep18194_A5837.
4) Nicotinate D-ribonucleotide <=> Deamino-NAD+. ATP + Nicotinate D-ribonucleotide <=> Diphosphate + Deamino-NAD+ (R03005, EC 2.7.7.1, 2.7.7.18). Catalysed by nicotinate-nucleotide adenylyltransferase: Bcep18194_A5624; bifunctional NMN adenylyltransferase/nudix hydrolase: Bcep18194_B0825.
5) Deamino-NAD+ => NAD+. ATP + Deamino-NAD+ + Ammonia <=> AMP + Diphosphate + NAD+ (R00189, EC 6.3.1.5). Catalysed by NAD+ synthase: Bcep18194_B0372. Alternatively: ATP + Deamino-NAD+ + L-Glutamine + H2O <=> AMP + Diphosphate + NAD+ + L-Glutamate (R00257, EC 6.3.5.1). Catalysed by NAD+ synthase (glutamine-hydrolysing): Bcep18194_A5739.

## Further reactions
- Nicotinate => 6-Hydroxynicotinate. Nicotinate + H2O + 2 Ferricytochrome <=> 6-Hydroxynicotinate + 2 Ferrocytochrome + 2 H+ (R09473, EC 1.17.2.1). Catalysed by nicotinate dehydrogenase subunit A: Bcep18194_A4957; nicotinate dehydrogenase subunit B: Bcep18194_A4956.
- Maleic acid <=> Fumarate (R01087, EC 5.2.1.1). Catalysed by maleate isomerase: Bcep18194_B3099, Bcep18194_B0631, Bcep18194_A4901.
- Succinate semialdehyde => Succinate. Succinate semialdehyde + NAD+ + H2O <=> Succinate + NADH + H+ (R00713, EC 1.2.1.16). Catalysed by succinate-semialdehyde dehydrogenase / glutarate-semialdehyde dehydrogenase: Bcep18194_C6772, Bcep18194_B2827, Bcep18194_B1600, Bcep18194_B0279.
- Succinate semialdehyde => Succinate. Succinate semialdehyde + NADP+ + H2O <=> Succinate + NADPH + H+ (R00714, EC 1.2.1.16, 1.2.1.79). Catalysed by succinate-semialdehyde dehydrogenase / glutarate-semialdehyde dehydrogenase: Bcep18194_C6772, Bcep18194_B2827, Bcep18194_B1600, Bcep18194_B0279.
- Nicotinate D-ribonucleotide <=> Nicotinate. Nicotinate D-ribonucleotide + Diphosphate + ADP + Orthophosphate <=> Nicotinate + 5-Phospho-alpha-D-ribose 1-diphosphate + ATP + H2O + H+ (R01724, EC 6.3.4.21). Catalysed by nicotinate phosphoribosyltransferase: Bcep18194_A4213.
- Nicotinate D-ribonucleotide => Nicotinate D-ribonucleoside. Nicotinate D-ribonucleotide + H2O <=> Nicotinate D-ribonucleoside + Orthophosphate (R03346, EC 3.1.3.5). Catalysed by 5'/3'-nucleotidase: Bcep18194_A5124, Bcep18194_B2902.
- Nicotinamide => Nicotinate. Nicotinamide + H2O <=> Nicotinate + Ammonia (R01268, EC 3.5.1.19). Catalysed by nicotinamidase/pyrazinamidase: Bcep18194_A5206.
- Nicotinamide D-ribonucleotide <=> NAD+. ATP + Nicotinamide D-ribonucleotide <=> Diphosphate + NAD+ (R00137, EC 2.7.7.1, 2.7.7.18). Catalysed by nicotinate-nucleotide adenylyltransferase: Bcep18194_A5624; bifunctional NMN adenylyltransferase/nudix hydrolase: Bcep18194_B0825.
- NAD+ => NADP+. ATP + NAD+ <=> ADP + NADP+ (R00104, EC 2.7.1.23). Catalysed by NAD+ kinase: Bcep18194_A3832.
- NAD+ <=> NADP+. NADPH + NAD+ + H+ <=> NADP+ + NADH + H+ (R13176, EC 7.1.1.1). Catalysed by proton-translocating NAD(P)+ transhydrogenase subunit alpha: Bcep18194_A3786, Bcep18194_C7228, Bcep18194_A3787, Bcep18194_C7554; proton-translocating NAD(P)+ transhydrogenase subunit beta: Bcep18194_A3788, Bcep18194_C7227.
- Nicotinamide D-ribonucleotide <=> Nicotinamide. Nicotinamide D-ribonucleotide + Diphosphate <=> Nicotinamide + 5-Phospho-alpha-D-ribose 1-diphosphate (R01271, EC 2.4.2.12). Catalysed by nicotinamide phosphoribosyltransferase: Bcep18194_B0826.
- Nicotinamide D-ribonucleotide => Nicotinate D-ribonucleotide. Nicotinamide D-ribonucleotide + H2O <=> Nicotinate D-ribonucleotide + Ammonia (R02322, EC 3.5.1.42). Catalysed by nicotinamide-nucleotide amidase: Bcep18194_A3710.
- Nicotinamide D-ribonucleotide => Nicotinamide-beta-riboside. Nicotinamide D-ribonucleotide + H2O <=> Nicotinamide-beta-riboside + Orthophosphate (R02323, EC 3.1.3.5). Catalysed by 5'/3'-nucleotidase: Bcep18194_A5124, Bcep18194_B2902.

Name of this pathway: Nicotinate and nicotinamide metabolism - Burkholderia lata
KEGG pathway bur00760
Class: Metabolism > Metabolism of cofactors and vitamins

## Modules complete in this genome
- NAD biosynthesis, aspartate => quinolinate => NAD (M00115)
